A KEGG organism pathway
Organism: Ceratosolen solmsi marchali (fig wasp) (Eukaryotes > Animals > Insects > Hymenoptera)
Projected from a reference pathway through KEGG orthologs, so not all of it need apply to this organism.

Reactions
* Malonyl-[acp] methyl ester => 3-Ketoglutaryl-[acp] methyl ester. Malonyl-[acp] methyl ester + Malonyl-[acyl-carrier protein] <=> 3-Ketoglutaryl-[acp] methyl ester + CO2 + Acyl-carrier protein (R10115, EC 2.3.1.179). Catalysed by 3-oxoacyl-[acyl-carrier-protein] synthase II: 105366504.
* Glutaryl-[acp] methyl ester => 3-Ketopimeloyl-[acp] methyl ester. Glutaryl-[acp] methyl ester + Malonyl-[acyl-carrier protein] <=> 3-Ketopimeloyl-[acp] methyl ester + CO2 + Acyl-carrier protein (R10119, EC 2.3.1.179). Catalysed by 3-oxoacyl-[acyl-carrier-protein] synthase II: 105366504.
* Biotin => Biotinyl-5'-AMP. ATP + Biotin <=> Diphosphate + Biotinyl-5'-AMP (R01074, EC 6.3.4.10, 6.3.4.11, 6.3.4.15, 6.3.4.9). Catalysed by biotin---protein ligase: Hcs (105362029).
* Biotinyl-5'-AMP => Holo-[carboxylase]. Biotinyl-5'-AMP + Apo-[carboxylase] <=> AMP + Holo-[carboxylase] (R05145, EC 6.3.4.10, 6.3.4.11, 6.3.4.15, 6.3.4.9). Catalysed by biotin---protein ligase: Hcs.

Compounds on the reference map, across all species
L-Lysine; Urea; Biotin; 7,8-Diaminononanoate; Pimeloyl-CoA; 8-Amino-7-oxononanoate; Malonyl-[acyl-carrier protein]; Biotinyl-CoA; Dethiobiotin; Pimelate; Biocytin; Biotinyl-5'-AMP; Holo-[carboxylase]; Malonyl-[acp] methyl ester; Pimeloyl-[acyl-carrier protein]; Pimeloyl-[acyl-carrier protein] methyl ester; 3-Ketoglutaryl-[acp] methyl ester; 3-Hydroxyglutaryl-[acp] methyl ester; Enoylglutaryl-[acp] methyl ester; Glutaryl-[acp] methyl ester; 3-Ketopimeloyl-[acp] methyl ester; 3-Hydroxypimeloyl-[acp] methyl ester; Enoylpimeloyl-[acp] methyl ester; Bisnorbiotin; Tetranorbiotin; Biotin sulfoxide; Biotin sulfone; Long-chain acyl-[acyl-carrier protein]; 8-Amino-7-(carboxyamino)nonanoate

This pathway is Biotin metabolism - Ceratosolen solmsi marchali (fig wasp).
KEGG pathway csol00780
Class: Metabolism > Metabolism of cofactors and vitamins

Biotin (vitamin H or vitamin B7) is the essential cofactor of biotin-dependent carboxylases, such as pyruvate carboxylase and acetyl-CoA carboxylase. Mammals cannot synthesize biotin, while in bacteria, fungi, and plants it is synthesized from pimelate thioester through different pathways. In E. coli and many organisms, pimelate thioester is derived from malonyl-ACP. The pathway starts with the methylation to malonyl-ACP methyl ester, followed by the fatty acid chain elongation cycle to form pimeloyl-ACP methyl ester, which is then demethylated to form pimeloyl-ACP. Pimeloyl-ACP is converted to biotin through the final four steps in the biotin bicyclic ring assembly, which are conserved among biotin-producing organisms. In B. subtilis, biotin is derived from pimeloyl-ACP formed by oxidative cleavage of long-chain acyl-ACPs. Some bacteria synthesize biotin from pimeloyl-CoA derived from pimelate. Biotin is covalently attached to biotin-dependent carboxylase by biotin protein ligase, also known as holocarboxylase synthase in mammals, to form an active holocarboxylase. After degradation of the biotinylated carboxylase into biocytin, it is further degraded by biotinidase to release free biotin, which is recycled in holocarboxylase synthesis. Biotin is catabolized by beta-oxidation of the valeric acid side chain or oxidation of sulfur in the heterocyclic ring.

Related pathways
* Fatty acid biosynthesis; Lysine degradation
